Organism: Triticum aestivum. Proteins placed by automatic annotation (unreviewed entries).

Sub-pathway: protoheme from protoporphyrin-IX
Step 1 of 1: protoporphyrin ferrochelatase (EC 4.98.1.1). Genes: TraesCS1A02G135700 (A0A3B5XX93), LOC123117513 (A0A3B5YUM0), LOC123180821 (A0A3B5ZRC4), TraesCS5A02G177800 (A0A3B6KFS2), LOC123111647 (A0A3B6LL14), LOC123121098 (A0A3B6MQW8)
  heme b + 2 H(+) = protoporphyrin IX + Fe(2+) [RHEA:22584]

Pathway: protoheme biosynthesis (porphyrin-containing compound metabolism) in Triticum aestivum.
